RNA polymerase - Shewanella maritima
KEGG pathway smai03020
Organism: Shewanella maritima (Prokaryotes > Bacteria > other Gammaproteobacteria > Shewanella)
The steps and any description are KEGG's general ones. This genome's genes are matched to them by orthology.
Class: Genetic Information Processing > Transcription

[Genes]
- rpoB (EXU30_11120): DNA-directed RNA polymerase subunit beta [K03043; EC 2.7.7.6]
- rpoC (EXU30_11125): DNA-directed RNA polymerase subunit beta' [K03046; EC 2.7.7.6]
- EXU30_11280: DNA-directed RNA polymerase subunit alpha [K03040; EC 2.7.7.6]
- EXU30_12575: DNA-directed RNA polymerase subunit omega [K03060; EC 2.7.7.6]
